Alanine, aspartate and glutamate metabolism in Mesorhizobium opportunistum (strain LMG 24607 / HAMBI 3007 / WSM2075)
Subsystem of Path2Models BMID000000141278, a genome-scale metabolic model of Mesorhizobium opportunistum (strain LMG 24607 / HAMBI 3007 / WSM2075). It holds 32 reactions and 78 genes.
The model assigns no subsystems; reactions are grouped by the KEGG pathway of their KEGG reaction, so a group may be only a fragment of its pathway. Arrows are two-way because the pipeline did not curate directions.

1. 5-phosphoribosylamine:diphosphate phospho-alpha-D-ribosyltransferase (glutamate-amidating), EC 2.4.2.14
   H2O + L-glutamine zwitterion + 5-phosphoribosyl diphosphate <-> diphosphate(3-) + 5-phosphonato-D-ribosylaminium(1-) + L-glutamate  (intracellular)
   Genes: Mesop_5258 or MetaCyc_GH56_5317_MONOMER

2. hydrogen-carbonate:L-glutamine amido-ligase (ADP-forming, carbamate-phosphorylating), EC 6.3.5.5
   H2O + 2 ATP + L-glutamine zwitterion + bicarbonate <-> 2 H(+) + carbamoyl phosphate(2-) + 2 ADP + L-glutamate + phosphate  (intracellular)
   Genes: Mesop_2412 or Mesop_2432 or MetaCyc_GH56_2441_MONOMER or MetaCyc_GH56_4128_MONOMER or MetaCyc_GH56_2461_MONOMER

3. carbamoyl-phosphate:L-aspartate carbamoyltransferase, EC 2.1.3.2
   H(+) + N-carbamoyl-L-aspartate(2-) + phosphate <-> carbamoyl phosphate(2-) + L-aspartate(1-)  (intracellular)
   Genes: Mesop_4222 or MetaCyc_GH56_4267_MONOMER

4. IMP:L-aspartate ligase (GDP-forming), EC 6.3.4.4
   H(+) + IMP(2-) + L-aspartate(1-) + GTP <-> 2 H(+) + GDP(2-) + N(6)-(1,2-dicarboxylatoethyl)-AMP(4-) + phosphate  (intracellular)
   Genes: Mesop_1333 or MetaCyc_GH56_1343_MONOMER

5. N6-(1,2-dicarboxyethyl)AMP AMP-lyase (fumarate-forming), EC 4.3.2.2
   AMP + fumarate(2-) <-> N(6)-(1,2-dicarboxylatoethyl)-AMP(4-)  (intracellular)
   Genes: Mesop_4787 or MetaCyc_GH56_4840_MONOMER

6. L-aspartate:L-glutamine amido-ligase (AMP-forming), EC 6.3.5.4
   H2O + ATP + L-glutamine zwitterion + L-aspartate(1-) <-> H(+) + diphosphate(3-) + AMP + L-asparagine zwitterion + L-glutamate  (intracellular)
   Genes: Mesop_0248 or Mesop_1924 or Mesop_1925 or Mesop_3469 or MetaCyc_GH56_250_MONOMER

7. L-aspartate:ammonia ligase (AMP-forming), EC 6.3.1.1, 6.3.5.4
   H(+) + diphosphate(3-) + AMP + L-asparagine zwitterion <-> NH4(+) + ATP + L-aspartate(1-)  (intracellular)
   Genes: Mesop_0248 or MetaCyc_GH56_250_MONOMER

8. aspartate racemase, EC 5.1.1.13
   D-aspartate(1-) <-> L-aspartate(1-)  (intracellular)
   Genes: Mesop_1205 or Mesop_5804 or MetaCyc_GH56_1213_MONOMER or MetaCyc_GH56_5866_MONOMER

9. L-Aspartic acid:oxygen oxidoreductase (deaminating), EC 1.4.3.15, 1.4.3.16, 1.4.3.2
   H2O + dioxygen + L-aspartate(1-) <-> NH4(+) + hydrogen peroxide + oxaloacetate  (intracellular)
   Genes: Mesop_6160

10. L-Alanine:NAD+ oxidoreductase (deaminating), EC 1.4.1.1
   H2O + L-alanine zwitterion + NAD(+) <-> H(+) + NADH(2-) + NH4(+) + pyruvate  (intracellular)
   Genes: Mesop_4566 or Mesop_3794 or MetaCyc_GH56_4613_MONOMER

11. Succinate-semialdehyde:NAD+ oxidoreductase, EC 1.2.1.16, 1.2.1.24
   2 H(+) + NADH(2-) + succinate(2-) <-> 4-oxobutanoate + H2O + NAD(+)  (intracellular)
   Genes: Mesop_2912 or Mesop_3909 or Mesop_6246 or Mesop_6264

12. L-glutamate:NAD+ oxidoreductase (transaminating), EC 1.4.1.14
   H(+) + NADH(2-) + 2-oxoglutarate + L-glutamine zwitterion <-> NAD(+) + 2 L-glutamate  (intracellular)
   Genes: Mesop_1924 or Mesop_1925 or Mesop_3469 or Mesop_1177 or Mesop_2388 or Mesop_2807 or Mesop_0248

13. L-Aspartate:2-oxoglutarate aminotransferase, EC 2.6.1.1
   oxaloacetate + L-glutamate <-> 2-oxoglutarate + L-aspartate(1-)  (intracellular)
   Genes: Mesop_2388 or Mesop_2807 or MetaCyc_GH56_2417_MONOMER or MetaCyc_GH56_2840_MONOMER

14. L-Glutamate:NADP+ oxidoreductase (transaminating), EC 1.4.1.13
   H(+) + 2-oxoglutarate + L-glutamine zwitterion + NADPH <-> NADP(+) + 2 L-glutamate  (intracellular)
   Genes: Mesop_1924 or Mesop_1925 or Mesop_3469 or Mesop_1177 or Mesop_2388 or Mesop_2807 or Mesop_0248

15. L-glutamate:NAD+ oxidoreductase (deaminating), EC 1.4.1.2, 1.4.1.3, 1.4.1.4
   H2O + NAD(+) + L-glutamate <-> H(+) + NADH(2-) + NH4(+) + 2-oxoglutarate  (intracellular)
   Genes: Mesop_1177 or Mesop_1924 or Mesop_1925 or Mesop_2388 or Mesop_2807 or Mesop_3469 or MetaCyc_GH56_1185_MONOMER

16. 4-aminobutanoate:2-oxoglutarate aminotransferase, EC 2.6.1.19
   4-oxobutanoate + L-glutamate <-> 4-aminobutanoate + 2-oxoglutarate  (intracellular)
   Genes: Mesop_0044 or Mesop_2670 or Mesop_5911 or MetaCyc_GH56_44_MONOMER

17. 4-aminobutyrate transaminase (pyruvate dependent), EC 2.6.1.-, 2.6.1.96
   4-oxobutanoate + L-alanine zwitterion <-> 4-aminobutanoate + pyruvate  (intracellular)
   Genes: Mesop_0044 or Mesop_2670 or Mesop_5911

18. L-Alanine:glyoxylate aminotransferase, EC 2.6.1.44
   pyruvate + glycine <-> L-alanine zwitterion + glyoxylate  (intracellular)
   Genes: Mesop_3794 or Mesop_4566

19. L-Alanine:2-oxoglutarate aminotransferase, EC 2.6.1.2
   pyruvate + L-glutamate <-> 2-oxoglutarate + L-alanine zwitterion  (intracellular)
   Genes: Mesop_3794 or Mesop_4566 or Mesop_2388 or Mesop_2807

20. L-Glutamate:NADP+ oxidoreductase (deaminating), EC 1.4.1.13, 1.4.1.2, 1.4.1.3, 1.4.1.4
   H2O + NADP(+) + L-glutamate <-> H(+) + NH4(+) + 2-oxoglutarate + NADPH  (intracellular)
   Genes: Mesop_1177 or Mesop_1924 or Mesop_1925 or Mesop_2388 or Mesop_2807 or Mesop_3469 or MetaCyc_GH56_1952_MONOMER

21. L-Glutamate:ammonia ligase (ADP-forming), EC 6.3.1.2
   H(+) + L-glutamine zwitterion + ADP + phosphate <-> NH4(+) + ATP + L-glutamate  (intracellular)
   Genes: Mesop_0342 or Mesop_1120 or Mesop_1881 or Mesop_2546 or Mesop_2672 or Mesop_4582 or Mesop_4584 or Mesop_5739 or Mesop_5802 or Mesop_4683 or MetaCyc_GH56_345_MONOMER or MetaCyc_GH56_2705_MONOMER or MetaCyc_GH56_1908_MONOMER or MetaCyc_GH56_4629_MONOMER or MetaCyc_GH56_4631_MONOMER or MetaCyc_GH56_5801_MONOMER

22. L-Glutamine amidohydrolase, EC 1.4.1.13, 1.4.7.1, 3.5.1.2, 3.5.1.38, 4.3.3.6, 6.3.5.4, 6.3.5.5
   H2O + L-glutamine zwitterion <-> NH4(+) + L-glutamate  (intracellular)
   Genes: Mesop_4683 or Mesop_0342 or Mesop_1120 or Mesop_1881 or Mesop_2546 or Mesop_2672 or Mesop_4582 or Mesop_4584 or Mesop_5739 or Mesop_5802 or MetaCyc_GH56_250_MONOMER or MetaCyc_GH56_2441_MONOMER or MetaCyc_GH56_4128_MONOMER or MetaCyc_GH56_5800_MONOMER or MetaCyc_GH56_1952_MONOMER or MetaCyc_GH56_2461_MONOMER or MetaCyc_GH56_4735_MONOMER

23. (S)-1-pyrroline-5-carboxylate:NAD+ oxidoreductase, EC 1.5.1.-, 1.5.1.12
   2 H2O + (S)-1-pyrroline-5-carboxylate + NAD(+) <-> H(+) + NADH(2-) + L-glutamate  (intracellular)
   Genes: Mesop_3916 or MetaCyc_GH56_3955_MONOMER

24. (S)-1-pyrroline-5-carboxylate:NADP+ oxidoreductase, EC 1.5.1.12
   2 H2O + (S)-1-pyrroline-5-carboxylate + NADP(+) <-> H(+) + NADPH + L-glutamate  (intracellular)
   Genes: Mesop_3916

25. L-glutamine:D-fructose-6-phosphate isomerase (deaminating), EC 2.6.1.16
   L-glutamine zwitterion + beta-D-fructofuranose 6-phosphate(2-) <-> 2-ammonio-2-deoxy-D-glucopyranose 6-phosphate(1-) + L-glutamate  (intracellular)
   Genes: Mesop_0728 or Mesop_4114 or Mesop_6106 or MetaCyc_GH56_733_MONOMER or MetaCyc_GH56_4158_MONOMER or MetaCyc_GH56_6168_MONOMER

26. L-Asparagine amidohydrolase, EC 3.5.1.1, 3.5.1.38, 3.5.5.4
   NH4(+) + L-aspartate(1-) <-> L-asparagine zwitterion + H2O  (intracellular)
   Genes: Mesop_0248 or MetaCyc_GH56_5488_MONOMER

27. Carbon-dioxide:ammonia ligase (ADP-forming,carbamate-phosphorylating), EC 6.3.4.16
   3 H(+) + carbamoyl phosphate(2-) + 2 ADP + phosphate <-> CO(2) + NH4(+) + H2O + 2 ATP  (intracellular)
   Genes: MetaCyc_GH56_2441_MONOMER

28. L-alanine:oxaloacetate aminotransferase, EC 2.6.1.12
   pyruvate + L-aspartate(1-) <-> L-alanine zwitterion + oxaloacetate  (intracellular)
   Genes: Mesop_3794 or Mesop_4566

29. Succinate-semialdehyde:NADP+ oxidoreductase, EC 1.2.1.16, 1.2.1.79
   2 H(+) + succinate(2-) + NADPH <-> 4-oxobutanoate + H2O + NADP(+)  (intracellular)
   Genes: Mesop_2912 or Mesop_3909 or Mesop_6246 or Mesop_6264 or MetaCyc_GH56_2945_MONOMER or MetaCyc_GH56_3948_MONOMER or MetaCyc_GH56_5993_MONOMER or MetaCyc_GH56_6308_MONOMER

30. L-Citrulline:L-aspartate ligase (AMP-forming), EC 6.3.4.5
   H(+) + diphosphate(3-) + AMP + (N(omega)-L-arginino)succinate(1-) <-> L-citrulline zwitterion + ATP + L-aspartate(1-)  (intracellular)
   Genes: Mesop_0982 or MetaCyc_GH56_989_MONOMER

31. N-Acetyl-L-aspartate amidohydrolase, EC 3.5.1.15
   H2O + N-acetyl-L-aspartate(2-) <-> acetate + L-aspartate(1-)  (intracellular)
   Genes: MetaCyc_GH56_2248_MONOMER or MetaCyc_GH56_6357_MONOMER

32. 2-(Nomega-L-arginino)succinate arginine-lyase (fumarate-forming), EC 4.3.2.1
   L-argininium(1+) + fumarate(2-) <-> (N(omega)-L-arginino)succinate(1-)  (intracellular)
   Genes: Mesop_1608 or MetaCyc_GH56_1621_MONOMER

Genes: Mesop_5258, MetaCyc_GH56_5317_MONOMER, Mesop_4787, MetaCyc_GH56_4840_MONOMER, Mesop_1333, MetaCyc_GH56_1343_MONOMER, Mesop_2412, Mesop_2432, MetaCyc_GH56_2441_MONOMER, MetaCyc_GH56_4128_MONOMER, MetaCyc_GH56_2461_MONOMER, Mesop_4222, MetaCyc_GH56_4267_MONOMER, Mesop_0248, Mesop_1924, Mesop_1925, Mesop_3469, MetaCyc_GH56_250_MONOMER, Mesop_1205, Mesop_5804, MetaCyc_GH56_1213_MONOMER, MetaCyc_GH56_5866_MONOMER, Mesop_6160, Mesop_2388, Mesop_2807, MetaCyc_GH56_2417_MONOMER, MetaCyc_GH56_2840_MONOMER, Mesop_0982, MetaCyc_GH56_989_MONOMER, Mesop_1608, MetaCyc_GH56_1621_MONOMER, Mesop_3794, Mesop_4566, MetaCyc_GH56_4613_MONOMER, Mesop_2912, Mesop_3909, Mesop_6246, Mesop_6264, MetaCyc_GH56_2945_MONOMER, MetaCyc_GH56_3948_MONOMER, MetaCyc_GH56_5993_MONOMER, MetaCyc_GH56_6308_MONOMER, Mesop_1177, MetaCyc_GH56_1185_MONOMER, Mesop_0044, Mesop_2670, Mesop_5911, MetaCyc_GH56_44_MONOMER, Mesop_0342, Mesop_1120, Mesop_1881, Mesop_2546, Mesop_2672, Mesop_4582, Mesop_4584, Mesop_5739, Mesop_5802, Mesop_4683, MetaCyc_GH56_345_MONOMER, MetaCyc_GH56_2705_MONOMER, MetaCyc_GH56_1908_MONOMER, MetaCyc_GH56_4629_MONOMER, MetaCyc_GH56_4631_MONOMER, MetaCyc_GH56_5801_MONOMER, MetaCyc_GH56_5800_MONOMER, MetaCyc_GH56_1952_MONOMER, MetaCyc_GH56_4735_MONOMER, Mesop_3916, MetaCyc_GH56_3955_MONOMER, Mesop_0728, Mesop_4114, Mesop_6106, MetaCyc_GH56_733_MONOMER, MetaCyc_GH56_4158_MONOMER, MetaCyc_GH56_6168_MONOMER, MetaCyc_GH56_5488_MONOMER, MetaCyc_GH56_2248_MONOMER, MetaCyc_GH56_6357_MONOMER